MapMan bin: Redox homeostasis > controlled reactive oxygen generation > NADPH-oxidase (Rboh)
Species: Physcomitrium patens
Database: MapMan bin assignment (MapMan store resource 542)
Identifier: 10.1.1
Parent bin: Redox homeostasis > controlled reactive oxygen generation

Genes assigned to this bin (4):
pp3c23_10130v3.1 pp3c10_24760v3.1 pp3c24_2840v3.1 pp3c20_22940v3.1
